EMBL GEMs Enterococcus aquimarinus DSM 17690: Valine, leucine, and isoleucine metabolism
Organism: Enterococcus aquimarinus DSM 17690
14 reactions and 11 genes.
The model file names no subsystems; reactions are grouped by the subsystem or pathway that their identifiers have in BiGG, VMH, KEGG or MetaCyc, so a group may be only a fragment of its pathway.

reaction | equation | compartment | EC | gene rule | PMID
Acetolactate synthase | H+ + 2 Pyruvate -> (S)-2-Acetolactate + CO2 | cytosol | 2.2.1.6 | WP_071873607.1 and WP_071873608.1 | -
Dihydroxy-acid dehydratase (2,3-dihydroxy-3-methylbutanoate) | (R)-2,3-Dihydroxy-3-methylbutanoate -> 3-Methyl-2-oxobutanoate + H2O | cytosol | 4.2.1.9 | WP_071875820.1 | -
2-isopropylmalate synthase | 3-Methyl-2-oxobutanoate + Acetyl-CoA + H2O -> 3-Carboxy-3-hydroxy-4-methylpentanoate + Coenzyme A + H+ | cytosol | 2.3.3.13 | WP_071875004.1 | -
2-isopropylmalate hydratase | 2-Isopropylmaleate + H2O <-> 3-Carboxy-3-hydroxy-4-methylpentanoate | cytosol | 4.2.1.33 | WP_071875001.1 and WP_071875002.1 | -
Valine transaminase | 2-Oxoglutarate + L-Valine <-> 3-Methyl-2-oxobutanoate + L-Glutamate | cytosol | 2.6.1.6 | WP_071875032.1 | -
Isoleucine transaminase | 2-Oxoglutarate + L-Isoleucine <-> (S)-3-Methyl-2-oxopentanoate + L-Glutamate | cytosol | 2.6.1.42 | WP_071875032.1 | -
Leucine transaminase | 2-Oxoglutarate + L-Leucine <-> 4-Methyl-2-oxopentanoate + L-Glutamate | cytosol | 2.6.1.67 | WP_071875032.1 | -
3-isopropylmalate dehydrogenase | 3-Carboxy-2-hydroxy-4-methylpentanoate + Nicotinamide adenine dinucleotide -> 3-Carboxy-4-methyl-2-oxopentanoate + H+ + Nicotinamide adenine dinucleotide - reduced | cytosol | 1.1.1.85 | WP_071875003.1 | -
2-Oxo-4-methyl-3-carboxypentanoate decarboxylation | 3-Carboxy-4-methyl-2-oxopentanoate + H+ -> 4-Methyl-2-oxopentanoate + CO2 | cytosol | 1.1.1.85 | WP_071875003.1 (can also be spontaneous) | -
3-isopropylmalate dehydratase | 3-Carboxy-2-hydroxy-4-methylpentanoate <-> 2-Isopropylmaleate + H2O | cytosol | 4.2.1.33 | WP_071875001.1 and WP_071875002.1 | -
L-threonine deaminase | L-Threonine -> 2-Oxobutanoate + Ammonium | cytosol | 4.3.1.19 | WP_071873610.1 or WP_071874626.1 | -
2-aceto-2-hydroxybutanoate synthase | 2-Oxobutanoate + H+ + Pyruvate -> (S)-2-Aceto-2-hydroxybutanoate + CO2 | cytosol | 2.2.1.6 | WP_071873607.1 and WP_071873608.1 | -
Ketol-acid reductoisomerase (2-Acetolactate) | (S)-2-Aceto-2-hydroxybutanoate + H+ + Nicotinamide adenine dinucleotide phosphate - reduced <-> (R)-2,3-Dihydroxy-3-methylpentanoate + Nicotinamide adenine dinucleotide phosphate | cytosol | 1.1.1.86 | WP_071873609.1 | -
Dihydroxy-acid dehydratase (2,3-dihydroxy-3-methylpentanoate) | (R)-2,3-Dihydroxy-3-methylpentanoate -> (S)-3-Methyl-2-oxopentanoate + H2O | cytosol | 4.2.1.9 | WP_071875820.1 | -